AGORA2 Bacillus cereus Rock1 3: Pyrimidine synthesis
Organism: Bacillus cereus Rock1 3
21 reactions and 21 genes.

1. Carbamoyl-Phosphate Synthase (Glutamine-Hydrolysing) (CBPS), EC 6.3.5.5
   2 ATP + L-glutamine + H2O + Bicarbonate => 2 ADP + Carbamoyl phosphate + L-glutamate + 2 H+ + phosphate  (cytosol)
   Genes: 526981.3.4227_1.peg or 526981.3.4228_4.peg

2. aspartate carbamoyltransferase (ASPCT), EC 2.1.3.2
   L-aspartate + Carbamoyl phosphate => N-Carbamoyl-L-aspartate + H+ + phosphate  (cytosol)
   Genes: 526981.3.4230_5.peg

3. Dihydroorotase (DHORTS), EC 3.5.2.3
   (S)-dihydroorotate + H2O <=> N-Carbamoyl-L-aspartate + H+  (cytosol)
   Genes: 526981.3.4229_6.peg

4. CTP Synthase (Glutamine) (CTPS2), EC 6.3.4.2
   ATP + L-glutamine + H2O + UTP => ADP + CTP + L-glutamate + 2 H+ + phosphate  (cytosol)
   Genes: 526981.3.5700_19.peg

5. Orotidine-5-phosphate pyrophosphate phosphoribosyltransferase (OROTPT), EC 2.4.2.10
   Orotate + 5-Phospho-alpha-D-ribose 1-diphosphate => Orotidine 5-phosphate + Diphosphate  (cytosol)
   Genes: 526981.3.4223_13.peg

6. Orotidine-5-Phosphate Decarboxylase (OMPDC), EC 4.1.1.23
   H+ + Orotidine 5-phosphate => CO2 + UMP  (cytosol)
   Genes: 526981.3.4224_14.peg

7. Uridine Kinase (ATP:Uridine) (URIK1), EC 2.7.1.213, 2.7.1.48
   ATP + Uridine => ADP + H+ + UMP  (cytosol)
   Genes: BCERE0017_RS20660 or (WP_001080566.1 or BCERE0017_RS13960 or WP_000537080.1 or BCERE0017_RS14210 or WP_000107735.1)

8. cytidine kinase (dCTP:Cytidine) (URIK10), EC 2.7.1.48
   Cytidine + dCTP => CMP + dCDP + H+  (cytosol)
   Genes: BCERE0017_RS20660

9. cytidine kinase (dUTP:Cytidine) (URIK11), EC 2.7.1.48
   Cytidine + dUTP => CMP + dUDP + H+  (cytosol)
   Genes: BCERE0017_RS20660

10. cytidine kinase (dATP:Cytidine) (URIK12), EC 2.7.1.48
   Cytidine + dATP => CMP + dADP + H+  (cytosol)
   Genes: BCERE0017_RS20660

11. cytidine kinase (dGTP:Cytidine) (URIK13), EC 2.7.1.48
   Cytidine + dGTP => CMP + dGDP + H+  (cytosol)
   Genes: BCERE0017_RS20660

12. cytidine kinase (dTTP:Cytidine) (URIK14), EC 2.7.1.48
   Cytidine + dTTP => CMP + dTDP + H+  (cytosol)
   Genes: BCERE0017_RS20660

13. uridine kinase (GTP:Uridine) (URIK2), EC 2.7.1.48
   GTP + Uridine => GDP + H+ + UMP  (cytosol)
   Genes: BCERE0017_RS20660 or (BCERE0017_RS13960 or WP_001080566.1 or WP_000107735.1 or WP_000537080.1 or BCERE0017_RS14210)

14. uridine kinase (ITP:Uridine) (URIK3), EC 2.7.1.48
   ITP(3-) + Uridine => H+ + IDP(3-) + UMP  (cytosol)
   Genes: BCERE0017_RS20660 or (BCERE0017_RS13960 or WP_001080566.1 or WP_000107735.1 or WP_000537080.1 or BCERE0017_RS14210)

15. uridine kinase (UTP:Uridine) (URIK4), EC 2.7.1.48
   Uridine + UTP => H+ + UDP + UMP  (cytosol)
   Genes: BCERE0017_RS20660

16. uridine kinase (dCTP:Uridine) (URIK5), EC 2.7.1.48
   dCTP + Uridine => dCDP + H+ + UMP  (cytosol)
   Genes: BCERE0017_RS20660

17. uridine kinase (dUTP:Uridine) (URIK6), EC 2.7.1.48
   dUTP + Uridine => dUDP + H+ + UMP  (cytosol)
   Genes: BCERE0017_RS20660

18. uridine kinase (dATP:Uridine) (URIK7), EC 2.7.1.48
   dATP + Uridine => dADP + H+ + UMP  (cytosol)
   Genes: BCERE0017_RS20660

19. uridine kinase (dGTP:Uridine) (URIK8), EC 2.7.1.48
   dGTP + Uridine => dGDP + H+ + UMP  (cytosol)
   Genes: BCERE0017_RS20660

20. uridine kinase (dTTP:Uridine) (URIK9), EC 2.7.1.48
   dTTP + Uridine => dTDP + H+ + UMP  (cytosol)
   Genes: BCERE0017_RS20660

21. yUMP synthetase (YUMPS), EC 4.2.1.70
   alpha-D-Ribose 5-phosphate + uracil <=> H2O + Pseudouridine 5-phosphate  (cytosol)
   Genes: ((BCERE0017_RS21070 or BCERE0017_RS00395 or BCERE0017_RS02025) and BCERE0017_RS17780) or (unknown gene and BCERE0017_RS18250 and unknown gene and BCERE0017_RS22285 and unknown gene and (rluB or BCERE0017_RS06710))